Glycolysis in Pyrobaculum aerophilum IM2

Genome GCF_000007225.1 (Crenarchaeota); 8 of 18 orthologous groups present.

- Pgi, Glucose-6-phosphate isomerase (COG0166; EC 5.3.1.9): PAE_RS05230 (WP_011008072.1, 302 aa)
- RbsK, 6-phosphofructokinase, ribokinase family (COG0524; EC 2.7.1.11): PAE_RS01115 (WP_128621389.1, 157 aa), PAE_RS02685 (WP_011007538.1, 305 aa), PAE_RS11320 (WP_011009300.1, 260 aa)
- TpiA, Triosephosphate isomerase (COG0149; EC 5.3.1.1): PAE_RS04880 (WP_011007994.1, 227 aa)
- GapA, Glyceraldehyde-3-phosphate dehydrogenase (COG0057; EC 1.2.1.12): PAE_RS05695 (WP_011008166.1, 344 aa)
- Pgk, 3-phosphoglycerate kinase (COG0126; EC 2.7.2.3): PAE_RS05700 (WP_011008167.1, 408 aa)
- ApgM, Phosphoglycerate mutase, BPG-independent, archaeal type (COG3635; EC 5.4.2.12): PAE_RS07730 (WP_011008580.1, 411 aa)
- Eno, Enolase (COG0148; EC 4.2.1.11): PAE_RS02585 (WP_011007518.1, 419 aa)
- PykF, Pyruvate kinase (COG0469; EC 2.7.1.40): PAE_RS02620 (WP_011007525.1, 461 aa)
Not found in this genome: Glk (COG0837), Hxk (COG5026), OxdD (COG2140), PfkA (COG0205), Pfk2 (COG4809), Fba (COG0191), Fba1 (COG3588), FbaB (COG1830), GpmA (COG0588), GpmI (COG0696)
